Tetrahydrofolate interconversion in Bailinhaonella thermotolerans

Class: One-carbon metabolism. Proteins placed by automatic annotation (unreviewed entries).

Member: glycine hydroxymethyltransferase (EC 2.1.2.1). Genes: glyA (D5H75_29745, A0A3A4AYR0), glyA (D5H75_06800, A0A3A4B1X7)
  (6R)-5,10-methylene-5,6,7,8-tetrahydrofolate + glycine + H2O = (6S)-5,6,7,8-tetrahydrofolate + L-serine [RHEA:15481]
Member: methylenetetrahydrofolate reductase (NADH) (EC 1.5.1.54); methylenetetrahydrofolate reductase [NAD(P)H] (EC 1.5.1.20). Genes: metF (D5H75_20270, A0A3A4ASU5)
  (6S)-5-methyl-5,6,7,8-tetrahydrofolate + NAD(+) = (6R)-5,10-methylene-5,6,7,8-tetrahydrofolate + NADH + H(+) [RHEA:19821]
Member: methylenetetrahydrofolate dehydrogenase (NADP(+)) (EC 1.5.1.5); methenyltetrahydrofolate cyclohydrolase (EC 3.5.4.9). Genes: folD (D5H75_32660, A0A3A4A6Z1)
  (6R)-5,10-methylene-5,6,7,8-tetrahydrofolate + NADP(+) = (6R)-5,10-methenyltetrahydrofolate + NADPH [RHEA:22812]
  (6R)-5,10-methenyltetrahydrofolate + H2O = (6R)-10-formyltetrahydrofolate + H(+) [RHEA:23700]
